Glycerophospholipid metabolism - Aciduricibacillus chroicocephali
KEGG pathway achp00564
Organism: Aciduricibacillus chroicocephali (Prokaryotes > Bacteria > Bacilli > Aciduricibacillus)
Derived from the reference map by orthology, which does not show that the pathway is active here.
Only part of this genome's gene assignments is listed here.
Class: Metabolism > Lipid metabolism

## Phosphatidylethanolamine (PE) biosynthesis, PA => PS => PE (module M00093, complete in this genome)
Step 1: Phosphatidate => CDP-diacylglycerol. CTP + Phosphatidate <=> Diphosphate + CDP-diacylglycerol (R01799, EC 2.7.7.41). Catalysed by phosphatidate cytidylyltransferase: QR721_06195.
Step 2: CDP-diacylglycerol => Phosphatidylserine. CDP-diacylglycerol + L-Serine <=> CMP + Phosphatidylserine (R01800, EC 2.7.8.8). Catalysed by CDP-diacylglycerol---serine O-phosphatidyltransferase: pssA (QR721_01955).
Step 3: Phosphatidylserine => Phosphatidylethanolamine. Phosphatidylserine <=> Phosphatidylethanolamine + CO2 (R02055, EC 4.1.1.65). Catalysed by phosphatidylserine decarboxylase: QR721_01950.

## Further reactions
* 1,2-Diacyl-sn-glycerol => Phosphatidate. ATP + 1,2-Diacyl-sn-glycerol <=> ADP + Phosphatidate (R02240, EC 2.7.1.107). Catalysed by diacylglycerol kinase (ATP): QR721_08005; diacylglycerol kinase (ATP): QR721_03545.
* sn-Glycero-3-phosphocholine => sn-Glycerol 3-phosphate + Choline. sn-Glycero-3-phosphocholine + H2O <=> Choline + sn-Glycerol 3-phosphate (R01030, EC 3.1.4.46). Catalysed by glycerophosphoryl diester phosphodiesterase: QR721_02950, QR721_07490, QR721_12175.
* sn-Glycerol 3-phosphate <=> Glycerone phosphate. sn-Glycerol 3-phosphate + NAD+ <=> Glycerone phosphate + NADH + H+ (R00842, EC 1.1.1.94). Catalysed by glycerol-3-phosphate dehydrogenase (NAD(P)+): QR721_07225.
* 1-Acyl-sn-glycerol 3-phosphate => Phosphatidate. Phosphatidate + CoA <=> 1-Acyl-sn-glycerol 3-phosphate + Acyl-CoA (R02241, EC 2.3.1.51). Catalysed by 1-acyl-sn-glycerol-3-phosphate acyltransferase: QR721_07240.
* sn-Glycerol 3-phosphate <=> Glycerone phosphate. sn-Glycerol 3-phosphate + NADP+ <=> Glycerone phosphate + NADPH + H+ (R00844, EC 1.1.1.94). Catalysed by glycerol-3-phosphate dehydrogenase (NAD(P)+): QR721_07225.
* sn-Glycerol 3-phosphate <=> Glycerone phosphate. sn-Glycerol 3-phosphate + FAD <=> Glycerone phosphate + FADH2 (R00848, EC 1.1.5.3). Catalysed by glycerol-3-phosphate dehydrogenase: QR721_09955.
* sn-Glycerol 3-phosphate => CDP-glycerol. CTP + sn-Glycerol 3-phosphate <=> Diphosphate + CDP-glycerol (R00856, EC 2.7.7.39). Catalysed by glycerol-3-phosphate cytidylyltransferase: tagD (QR721_10930).
* sn-Glycerol 3-phosphate => 1-Acyl-sn-glycerol 3-phosphate. Acyl phosphate + sn-Glycerol 3-phosphate <=> 1-Acyl-sn-glycerol 3-phosphate + Orthophosphate (R12241, EC 2.3.1.275). Catalysed by acyl phosphate:glycerol-3-phosphate acyltransferase: plsY (QR721_06730).
* sn-Glycero-3-phosphoethanolamine => Ethanolamine + sn-Glycerol 3-phosphate. sn-Glycero-3-phosphoethanolamine + H2O <=> Ethanolamine + sn-Glycerol 3-phosphate (R01470, EC 3.1.4.46). Catalysed by glycerophosphoryl diester phosphodiesterase: QR721_02950, QR721_07490, QR721_12175.
* CDP-diacylglycerol => Phosphatidylglycerophosphate. CDP-diacylglycerol + sn-Glycerol 3-phosphate <=> CMP + Phosphatidylglycerophosphate (R01801, EC 2.7.8.5). Catalysed by CDP-diacylglycerol---glycerol-3-phosphate 3-phosphatidyltransferase: pgsA (QR721_06350).
* Phosphatidylglycerophosphate => Phosphatidylglycerol. Phosphatidylglycerophosphate + H2O <=> Phosphatidylglycerol + Orthophosphate (R02029, EC 3.1.3.27). Catalysed by phosphatidylglycerophosphatase: QR721_08195.
* Phosphatidylglycerol => Cardiolipin. 2 Phosphatidylglycerol <=> Cardiolipin + Glycerol (R07390, EC 2.7.8.-). Catalysed by cardiolipin synthase A/B: cls (QR721_11800).

## Modules complete in this genome
* Phosphatidylethanolamine (PE) biosynthesis, PA => PS => PE (M00093)
